Fervidicoccus fontis Kam940

Carbohydrate-active enzymes of this genome, by CAZy family (locus or protein name [GenBank protein]).
Taxonomy ID: 1163730
Lineage: cellular organisms; Archaea; Thermoproteati; Thermoproteota; Thermoprotei; Fervidicoccales; Fervidicoccaceae; Fervidicoccus; Fervidicoccus fontis
GlycosylTransferases (GT) in 18 proteins

GT2 (8): FFONT_0308 [AFH42298.1]; FFONT_0530 [AFH42520.1]; FFONT_0619 [AFH42609.1]; FFONT_0629 [AFH42619.1]; FFONT_0661 [AFH42650.1]; FFONT_0683 [AFH42671.1]; FFONT_0636 [AFH42626.1]; FFONT_1043 [AFH43031.1]
GT4 (8): FFONT_0631 (fragment) [AFH42621.1]; FFONT_0634 [AFH42624.1]; FFONT_0638 [AFH42628.1]; FFONT_0685 [AFH42673.1]; FFONT_0940 [AFH42928.1]; FFONT_0630 [AFH42620.1]; FFONT_0635 [AFH42625.1]; FFONT_0642 [AFH42632.1]
GT66 (1): FFONT_0123 [AFH42115.1]
GT81 (1): FFONT_0585 [AFH42575.1]